Pathway: Nitrogen metabolism - Streptomyces secundicynarae
KEGG pathway ssec00910
Organism: Streptomyces secundicynarae (Prokaryotes > Bacteria > Actinomycetota > Streptomyces)
Genes are placed on KEGG's reference pathway by orthology. The organism may not use every step.
Only part of this genome's gene assignments is listed here.
Class: Metabolism > Energy metabolism

The biological process of the nitrogen cycle is a complex interplay among different microorganisms catalyzing different reactions, where nitrogen is found in various oxidation states ranging from +5 in nitrate to -3 in ammonia. The core nitrogen cycle involves four reduction pathways and two oxidation pathways. Nitrogen fixation is the process of reducing atmospheric molecular nitrogen to ammonia, a biologically useful reduced form incorporated into amino acids and other vital compounds. The ability of fixing atmospheric nitrogen by the nitrogenase enzyme complex is present in restricted prokaryotes (diazotrophs). The other reduction pathways are assimilatory nitrate reduction and dissimilatory nitrate reduction both for conversion to ammonia, and denitrification. Denitrification is a respiration in which nitrate or nitrite is reduced as a terminal electron acceptor under low oxygen or anoxic conditions, producing gaseous nitrogen compounds (N2, NO and N2O) to the atmosphere. The two oxidation pathways are nitrification and anaerobic ammonium oxidation (anammox). Nitrification is the oxidation of ammonia (NH3) with oxygen into nitrite followed by the oxidation of nitrite into nitrate. The first step is performed by ammonia-oxidizing microorganisms (e.g., Nitrosomonas and Nitrosococcus) and the second step by nitrite-oxidizing microorganisms (e.g., Nitrobacter). Anammox is a biochemical process of oxidizing ammonium (NH4+) into dinitrogen gas (N2) using nitrite as an electron acceptor. It occurs in the anammoxosome, a membrane bound compartment inside the cytoplasm, of anammox bacteria (e.g., Planctomycetes).

Dissimilatory nitrate reduction, nitrate => ammonia (module M00530, complete in this genome):
Step 1: Nitrate => Nitrite. Nitrite + Acceptor + H2O <=> Nitrate + Reduced acceptor (R00798, EC 1.7.99.-). Catalysed by assimilatory nitrate reductase electron transfer subunit: ABZO29_29575; nitrate reductase / nitrite oxidoreductase, beta subunit: narH (ABZO29_10990), narH (ABZO29_11050); nitrate reductase gamma subunit: narI (ABZO29_10980), narI (ABZO29_11060). Alternatively: Nitrate + Hydroquinone <=> Nitrite + Quinone + H2O (R09497, EC 1.7.5.1). Catalysed by nitrate reductase / nitrite oxidoreductase, beta subunit: narH; nitrate reductase gamma subunit: narI.
Step 2: Nitrite => Ammonia. Reaction R00787 or R05712.

Further reactions:
- L-Glutamate <=> Ammonia. L-Glutamate + NADP+ + H2O <=> 2-Oxoglutarate + Ammonia + NADPH + H+ (R00248, EC 1.4.1.13, 1.4.1.4). Catalysed by glutamate dehydrogenase (NADP+): gdhA (ABZO29_42915); glutamate synthase (NADPH) large chain: gltB (ABZO29_33235); glutamate synthase (NADPH) small chain: ABZO29_33240.
- L-Glutamine => L-Glutamate. 2 L-Glutamate + NADP+ <=> L-Glutamine + 2-Oxoglutarate + NADPH + H+ (R00114, EC 1.4.1.13). Catalysed by glutamate synthase (NADPH) large chain: gltB; glutamate synthase (NADPH) small chain: ABZO29_33240.

Modules complete in this genome:
- Dissimilatory nitrate reduction, nitrate => ammonia (M00530)
